1-deoxy-D-xylulose 5-phosphate biosynthesis in Agromyces fucosus

Class: Metabolic intermediate biosynthesis. Proteins placed by automatic annotation (unreviewed entries).

Sub-pathway: 1-deoxy-D-xylulose 5-phosphate from D-glyceraldehyde 3-phosphate and pyruvate
Step 1 of 1: 1-deoxy-D-xylulose-5-phosphate synthase (EC 2.2.1.7). Genes: dxs (ESP57_02800, A0A4Q2JVE3)
  D-glyceraldehyde 3-phosphate + pyruvate + H(+) = 1-deoxy-D-xylulose 5-phosphate + CO2 [RHEA:12605]
